Tryptophan metabolism in Sarcophilus harrisii
Subsystem of 9305 (GEMsforTrophicLevels), a genome-scale metabolic model of Sarcophilus harrisii. It holds 19 reactions and 23 genes.

reaction | equation | compartment | EC | gene rule | PMID
HMR_3164 | crotonyl-CoA + H2O => (S)-3-hydroxybutyryl-CoA | mitochondria | 4.2.1.17 | ECHS1 and HADHA and EHHADH | 1735445, 8012501, 8188243, 13295248
HMR_3166 | (S)-3-hydroxybutyryl-CoA + NAD+ => acetoacetyl-CoA + H+ + NADH | mitochondria | 1.1.1.35, 1.1.1.211 | HADH and HSD17B10 and HADHA | 10231530, 10329704, 1651711, 1735445, 6773478, 7150615, 8188243, 8687463, 9553139
HMR_3885 | acetoacetyl-CoA + CoA <=> 2 acetyl-CoA | mitochondria | 2.3.1.9 | ACAT1 | 10064897, 10806397, 1121274, 11330060, 15733928, 1679347, 16927236, 17236799, 1735445, 1979337, 3194209, 6131897, 6378901, 7911016, 8241273, 3709573
HMR_4250 | 2-amino-3-carboxymuconate semialdehyde => H+ + H2O + quinolinate | cytosol | - | - | -
HMR_8091 | 3-hydroxy-L-kynurenine + H+ => 3-hydroxykynurenamine + CO2 | cytosol | 4.1.1.28 | DDC | -
HMR_8092 | 3-hydroxykynurenamine + O2 => 4,8-dihydroxyquinoline + H+ + H2O2 + NH3 | cytosol | 1.4.3.4 | LOC100919856 or MAOA | -
HMR_8563 | H2O + indole-3-acetaldehyde + NAD+ => 2 H+ + indoleacetate + NADH | mitochondria | 1.2.1.4, 1.2.1.5 | ALDH2 or ALDH7A1 or ALDH1B1 | -
HMR_8564 | AKG + kynurenine => 4-(2-aminophenyl)-2,4-dioxobutanoate + glutamate | cytosol | 2.6.1.7 | KYAT3 or AADAT or KYAT1 | -
HMR_8565 | 4-(2-aminophenyl)-2,4-dioxobutanoate => 4-hydroxy-2-quinolinecarboxylic acid + H2O | cytosol | - | - | -
HMR_8566 | H+ + melatonin + NADPH + O2 => 6-hydroxymelatonin + H2O + NADP+ | cytosol | 1.14.14.1 | LOC100935353 or LOC116421952 | -
RE2426C: RE2426 | H2O + melatonin <=> 6-hydroxymelatonin + 2 H+ | cytosol | 3.4.21.59 | - | 12044950
RE1233M: Kynurenine-Oxoglutarate Transaminase | AKG + kynurenine <=> glutamate + H2O + 4-hydroxy-2-quinolinecarboxylic acid | mitochondria | 2.6.1.7 | KYAT3 or AADAT | 10756023
RE2349M: Kynurenine-Oxoglutarate Transaminase | AKG + 3-hydroxy-L-kynurenine <=> glutamate + H2O + xanthurenate | mitochondria | 2.6.1.7 | AADAT | 10559215, 8908429
RE1711M: Alcohol Dehydrogenase | NADP+ + 5-hydroxytryptophol <=> H+ + NADPH + 5-hydroxyindoleacetaldehyde | mitochondria | 1.1.1.1 | ADHFE1 | 10336614
5HOXINDACTOXm: 5-Hydroxyindoleacetaldehyde:NAD+ Oxidoreductase, Mitochondrial | H2O + NAD+ + 5-hydroxyindoleacetaldehyde => 2 H+ + NADH + 5-hydroxyindoleacetate | mitochondria | 1.5.1.12 | ALDH2 or ALDH1B1 or ALDH4A1 | 11306106
RE2439C: RE2439 | 4 H+ + 3 melatonin + 4 O2- => 3 formyl-N-acetyl-5-methoxykynurenamine + 2 H2O | cytosol | 2.5.1.18 | - | 12044950
RE2443M: Glutathione Transferase | GSH + 3-hydroxykynurenine-O-beta-D-glucoside <=> H2O + glutathionyl-3-hydroxykynurenine glucoside | mitochondria | 2.5.1.18 | GSTK1 or LOC100915266 or MGST1 or GSTZ1 | 10409626
RE2601C | H2O + melatonin <=> H+ + melatonin radical | cytosol | 3.4.15.1 | - | 12044950
RE2746C | melatonin radical => cyclic-3-hydroxymelatonin + H+ | cytosol | - | - | 12044950